Organism: Mucilaginibacter mali. Proteins placed by automatic annotation (unreviewed entries).

Other members. Genes: HQ865_16210 (A0A7D4TQB5)

Pathway: GDP-alpha-D-mannose biosynthesis (nucleotide-sugar biosynthesis) in Mucilaginibacter mali.
